# Carotenoid biosynthesis - Leptospirillum sp. Group II
KEGG pathway leg00906
Organism: Leptospirillum sp. Group II (Prokaryotes > Bacteria > Nitrospirota > Leptospirillum)
Projected from a reference pathway through KEGG orthologs, so not all of it need apply to this organism.
Class: Metabolism > Metabolism of terpenoids and polyketides

Reactions
* Geranylgeranyl diphosphate => Prephytoene diphosphate. 2 Geranylgeranyl diphosphate <=> Diphosphate + Prephytoene diphosphate (R02065, EC 2.5.1.32). Catalysed by 15-cis-phytoene synthase: ABH19_11645.
* Prephytoene diphosphate => 15-cis-Phytoene. Prephytoene diphosphate <=> Diphosphate + 15-cis-Phytoene (R04218, EC 2.5.1.32). Catalysed by 15-cis-phytoene synthase: ABH19_11645.
* Prephytoene diphosphate => 15-cis-Phytoene. Prephytoene diphosphate <=> all-trans-Phytoene + Diphosphate (R07270, EC 2.5.1.32). Catalysed by 15-cis-phytoene synthase: ABH19_11645.
